# Fatty acid biosynthesis - Campylobacter lanienae
KEGG pathway clx00061
Organism: Campylobacter lanienae (Prokaryotes > Bacteria > Campylobacterota > Campylobacter)
The steps and any description are KEGG's general ones. This genome's genes are matched to them by orthology.
Class: Metabolism > Lipid metabolism

[Fatty acid biosynthesis, elongation (module M00083, complete in this genome)]
(1) Acetyl-[acyl-carrier protein] + Malonyl-[acyl-carrier protein] => Acetoacetyl-[acp]. Acetyl-[acyl-carrier protein] + Malonyl-[acyl-carrier protein] <=> Acetoacetyl-[acp] + CO2 + Acyl-carrier protein (R04355, EC 2.3.1.179, 2.3.1.41). Catalysed by 3-oxoacyl-[acyl-carrier-protein] synthase I: CLAN_1490; 3-oxoacyl-[acyl-carrier-protein] synthase II: CLAN_1487, fabF (CLAN_1170).
(2) Acetoacetyl-[acp] <=> (3R)-3-Hydroxybutanoyl-[acyl-carrier protein]. (3R)-3-Hydroxybutanoyl-[acyl-carrier protein] + NADP+ <=> Acetoacetyl-[acp] + NADPH + H+ (R04533, EC 1.1.1.100). Catalysed by 3-oxoacyl-[acyl-carrier protein] reductase: CLAN_1488, CLAN_0305, fabG (CLAN_1168).
(3) (3R)-3-Hydroxybutanoyl-[acyl-carrier protein] <=> But-2-enoyl-[acyl-carrier protein]. (3R)-3-Hydroxybutanoyl-[acyl-carrier protein] <=> But-2-enoyl-[acyl-carrier protein] + H2O (R04428, EC 4.2.1.59). Catalysed by 3-hydroxyacyl-[acyl-carrier-protein] dehydratase: fabZ (CLAN_0204).
(4) But-2-enoyl-[acyl-carrier protein] <=> Butyryl-[acp]. Butyryl-[acp] + NAD+ <=> But-2-enoyl-[acyl-carrier protein] + NADH + H+ (R04429, EC 1.3.1.9). Catalysed by enoyl-[acyl-carrier protein] reductase I: fabI (CLAN_0239). Alternatively: Butyryl-[acp] + NADP+ <=> But-2-enoyl-[acyl-carrier protein] + NADPH + H+ (R04430, EC 1.3.1.10). Catalysed by enoyl-[acyl-carrier protein] reductase I: fabI.
(5) Butyryl-[acp] + Malonyl-[acyl-carrier protein] => 3-Oxohexanoyl-[acp]. Butyryl-[acp] + Malonyl-[acyl-carrier protein] <=> 3-Oxohexanoyl-[acp] + CO2 + Acyl-carrier protein (R04952, EC 2.3.1.179, 2.3.1.41). Catalysed by 3-oxoacyl-[acyl-carrier-protein] synthase I: CLAN_1490; 3-oxoacyl-[acyl-carrier-protein] synthase II: CLAN_1487, fabF.
(6) 3-Oxohexanoyl-[acp] <=> (3R)-3-Hydroxyhexanoyl-[acyl-carrier protein]. (3R)-3-Hydroxyhexanoyl-[acyl-carrier protein] + NADP+ <=> 3-Oxohexanoyl-[acp] + NADPH + H+ (R04953, EC 1.1.1.100). Catalysed by 3-oxoacyl-[acyl-carrier protein] reductase: CLAN_1488, CLAN_0305, fabG.
(7) (3R)-3-Hydroxyhexanoyl-[acyl-carrier protein] <=> trans-Hex-2-enoyl-[acp]. (3R)-3-Hydroxyhexanoyl-[acyl-carrier protein] <=> trans-Hex-2-enoyl-[acp] + H2O (R04954, EC 4.2.1.59). Catalysed by 3-hydroxyacyl-[acyl-carrier-protein] dehydratase: fabZ.
(8) trans-Hex-2-enoyl-[acp] <=> Hexanoyl-[acp]. Hexanoyl-[acp] + NAD+ <=> trans-Hex-2-enoyl-[acp] + NADH + H+ (R04955, EC 1.3.1.9). Catalysed by enoyl-[acyl-carrier protein] reductase I: fabI. Alternatively: Hexanoyl-[acp] + NADP+ <=> trans-Hex-2-enoyl-[acp] + NADPH + H+ (R04956, EC 1.3.1.10). Catalysed by enoyl-[acyl-carrier protein] reductase I: fabI.
(9) Hexanoyl-[acp] + Malonyl-[acyl-carrier protein] => 3-Oxooctanoyl-[acp]. Hexanoyl-[acp] + Malonyl-[acyl-carrier protein] <=> 3-Oxooctanoyl-[acp] + CO2 + Acyl-carrier protein (R04957, EC 2.3.1.179, 2.3.1.41). Catalysed by 3-oxoacyl-[acyl-carrier-protein] synthase I: CLAN_1490; 3-oxoacyl-[acyl-carrier-protein] synthase II: CLAN_1487, fabF.
(10) 3-Oxooctanoyl-[acp] <=> (3R)-3-Hydroxyoctanoyl-[acyl-carrier protein]. (3R)-3-Hydroxyoctanoyl-[acyl-carrier protein] + NADP+ <=> 3-Oxooctanoyl-[acp] + NADPH + H+ (R04536, EC 1.1.1.100). Catalysed by 3-oxoacyl-[acyl-carrier protein] reductase: CLAN_1488, CLAN_0305, fabG.
(11) (3R)-3-Hydroxyoctanoyl-[acyl-carrier protein] <=> trans-Oct-2-enoyl-[acp]. (3R)-3-Hydroxyoctanoyl-[acyl-carrier protein] <=> trans-Oct-2-enoyl-[acp] + H2O (R04537, EC 4.2.1.59). Catalysed by 3-hydroxyacyl-[acyl-carrier-protein] dehydratase: fabZ.
(12) trans-Oct-2-enoyl-[acp] <=> Octanoyl-[acp]. Octanoyl-[acp] + NAD+ <=> trans-Oct-2-enoyl-[acp] + NADH + H+ (R04958, EC 1.3.1.9). Catalysed by enoyl-[acyl-carrier protein] reductase I: fabI. Alternatively: Octanoyl-[acp] + NADP+ <=> trans-Oct-2-enoyl-[acp] + NADPH + H+ (R04959, EC 1.3.1.10). Catalysed by enoyl-[acyl-carrier protein] reductase I: fabI.
(13) Octanoyl-[acp] + Malonyl-[acyl-carrier protein] => 3-Oxodecanoyl-[acp]. Octanoyl-[acp] + Malonyl-[acyl-carrier protein] <=> 3-Oxodecanoyl-[acp] + CO2 + Acyl-carrier protein (R04960, EC 2.3.1.179, 2.3.1.41). Catalysed by 3-oxoacyl-[acyl-carrier-protein] synthase I: CLAN_1490; 3-oxoacyl-[acyl-carrier-protein] synthase II: CLAN_1487, fabF.
(14) 3-Oxodecanoyl-[acp] <=> (3R)-3-Hydroxydecanoyl-[acyl-carrier protein]. (3R)-3-Hydroxydecanoyl-[acyl-carrier protein] + NADP+ <=> 3-Oxodecanoyl-[acp] + NADPH (R04534, EC 1.1.1.100). Catalysed by 3-oxoacyl-[acyl-carrier protein] reductase: CLAN_1488, CLAN_0305, fabG.
(15) (3R)-3-Hydroxydecanoyl-[acyl-carrier protein] <=> trans-Dec-2-enoyl-[acp]. (3R)-3-Hydroxydecanoyl-[acyl-carrier protein] <=> trans-Dec-2-enoyl-[acp] + H2O (R04535, EC 4.2.1.59). Catalysed by 3-hydroxyacyl-[acyl-carrier-protein] dehydratase: fabZ.
(16) trans-Dec-2-enoyl-[acp] <=> Decanoyl-[acp]. Decanoyl-[acp] + NAD+ <=> trans-Dec-2-enoyl-[acp] + NADH + H+ (R04961, EC 1.3.1.9). Catalysed by enoyl-[acyl-carrier protein] reductase I: fabI. Alternatively: Decanoyl-[acp] + NADP+ <=> trans-Dec-2-enoyl-[acp] + NADPH + H+ (R04962, EC 1.3.1.10). Catalysed by enoyl-[acyl-carrier protein] reductase I: fabI.
(17) Decanoyl-[acp] + Malonyl-[acyl-carrier protein] => 3-Oxododecanoyl-[acp]. Decanoyl-[acp] + Malonyl-[acyl-carrier protein] <=> 3-Oxododecanoyl-[acp] + CO2 + Acyl-carrier protein (R04963, EC 2.3.1.179, 2.3.1.41). Catalysed by 3-oxoacyl-[acyl-carrier-protein] synthase I: CLAN_1490; 3-oxoacyl-[acyl-carrier-protein] synthase II: CLAN_1487, fabF.
(18) 3-Oxododecanoyl-[acp] <=> (3R)-3-Hydroxydodecanoyl-[acyl-carrier protein]. (3R)-3-Hydroxydodecanoyl-[acyl-carrier protein] + NADP+ <=> 3-Oxododecanoyl-[acp] + NADPH + H+ (R04964, EC 1.1.1.100). Catalysed by 3-oxoacyl-[acyl-carrier protein] reductase: CLAN_1488, CLAN_0305, fabG.
(19) (3R)-3-Hydroxydodecanoyl-[acyl-carrier protein] <=> trans-Dodec-2-enoyl-[acp]. (3R)-3-Hydroxydodecanoyl-[acyl-carrier protein] <=> trans-Dodec-2-enoyl-[acp] + H2O (R04965, EC 4.2.1.59). Catalysed by 3-hydroxyacyl-[acyl-carrier-protein] dehydratase: fabZ.
(20) trans-Dodec-2-enoyl-[acp] <=> Dodecanoyl-[acyl-carrier protein]. Dodecanoyl-[acyl-carrier protein] + NAD+ <=> trans-Dodec-2-enoyl-[acp] + NADH + H+ (R04724, EC 1.3.1.9). Catalysed by enoyl-[acyl-carrier protein] reductase I: fabI. Alternatively: Dodecanoyl-[acyl-carrier protein] + NADP+ <=> trans-Dodec-2-enoyl-[acp] + NADPH + H+ (R04725, EC 1.3.1.10). Catalysed by enoyl-[acyl-carrier protein] reductase I: fabI.
(21) Dodecanoyl-[acyl-carrier protein] + Malonyl-[acyl-carrier protein] => 3-Oxotetradecanoyl-[acp]. Dodecanoyl-[acyl-carrier protein] + Malonyl-[acyl-carrier protein] <=> 3-Oxotetradecanoyl-[acp] + CO2 + Acyl-carrier protein (R04726, EC 2.3.1.179, 2.3.1.41). Catalysed by 3-oxoacyl-[acyl-carrier-protein] synthase I: CLAN_1490; 3-oxoacyl-[acyl-carrier-protein] synthase II: CLAN_1487, fabF.
(22) 3-Oxotetradecanoyl-[acp] <=> (3R)-3-Hydroxytetradecanoyl-[acyl-carrier protein]. (3R)-3-Hydroxytetradecanoyl-[acyl-carrier protein] + NADP+ <=> 3-Oxotetradecanoyl-[acp] + NADPH + H+ (R04566, EC 1.1.1.100). Catalysed by 3-oxoacyl-[acyl-carrier protein] reductase: CLAN_1488, CLAN_0305, fabG.
(23) (3R)-3-Hydroxytetradecanoyl-[acyl-carrier protein] <=> trans-Tetradec-2-enoyl-[acp]. (3R)-3-Hydroxytetradecanoyl-[acyl-carrier protein] <=> trans-Tetradec-2-enoyl-[acp] + H2O (R04568, EC 4.2.1.59). Catalysed by 3-hydroxyacyl-[acyl-carrier-protein] dehydratase: fabZ.
(24) trans-Tetradec-2-enoyl-[acp] <=> Tetradecanoyl-[acp]. Tetradecanoyl-[acp] + NAD+ <=> trans-Tetradec-2-enoyl-[acp] + NADH + H+ (R04966, EC 1.3.1.9). Catalysed by enoyl-[acyl-carrier protein] reductase I: fabI. Alternatively: Tetradecanoyl-[acp] + NADP+ <=> trans-Tetradec-2-enoyl-[acp] + NADPH + H+ (R04967, EC 1.3.1.10). Catalysed by enoyl-[acyl-carrier protein] reductase I: fabI.
(25) Tetradecanoyl-[acp] + Malonyl-[acyl-carrier protein] => 3-Oxohexadecanoyl-[acp]. Tetradecanoyl-[acp] + Malonyl-[acyl-carrier protein] <=> 3-Oxohexadecanoyl-[acp] + CO2 + Acyl-carrier protein (R04968, EC 2.3.1.179, 2.3.1.41). Catalysed by 3-oxoacyl-[acyl-carrier-protein] synthase I: CLAN_1490; 3-oxoacyl-[acyl-carrier-protein] synthase II: CLAN_1487, fabF.
(26) 3-Oxohexadecanoyl-[acp] <=> (3R)-3-Hydroxypalmitoyl-[acyl-carrier protein]. (3R)-3-Hydroxypalmitoyl-[acyl-carrier protein] + NADP+ <=> 3-Oxohexadecanoyl-[acp] + NADPH + H+ (R04543, EC 1.1.1.100). Catalysed by 3-oxoacyl-[acyl-carrier protein] reductase: CLAN_1488, CLAN_0305, fabG.
(27) (3R)-3-Hydroxypalmitoyl-[acyl-carrier protein] <=> trans-Hexadec-2-enoyl-[acp]. (3R)-3-Hydroxypalmitoyl-[acyl-carrier protein] <=> trans-Hexadec-2-enoyl-[acp] + H2O (R04544, EC 4.2.1.59). Catalysed by 3-hydroxyacyl-[acyl-carrier-protein] dehydratase: fabZ.
(28) trans-Hexadec-2-enoyl-[acp] <=> Hexadecanoyl-[acp]. Hexadecanoyl-[acp] + NAD+ <=> trans-Hexadec-2-enoyl-[acp] + NADH + H+ (R04969, EC 1.3.1.9). Catalysed by enoyl-[acyl-carrier protein] reductase I: fabI. Alternatively: Hexadecanoyl-[acp] + NADP+ <=> trans-Hexadec-2-enoyl-[acp] + NADPH + H+ (R04970, EC 1.3.1.10). Catalysed by enoyl-[acyl-carrier protein] reductase I: fabI.

[Fatty acid biosynthesis, initiation (module M00082, complete in this genome)]
(1) Acetyl-CoA <=> Malonyl-CoA. ATP + Acetyl-CoA + HCO3- <=> ADP + Orthophosphate + Malonyl-CoA (R00742, EC 6.4.1.2). Catalysed by acetyl-CoA carboxylase, biotin carboxylase subunit: accC (CLAN_1522); acetyl-CoA carboxylase carboxyl transferase subunit alpha: accA (CLAN_1171); acetyl-CoA carboxylase carboxyl transferase subunit beta: accD (CLAN_0334); acetyl-CoA carboxylase biotin carboxyl carrier protein: accB (CLAN_1521).
(2) Malonyl-CoA => Malonyl-[acyl-carrier protein]. Malonyl-CoA + Acyl-carrier protein <=> CoA + Malonyl-[acyl-carrier protein] (R01626, EC 2.3.1.39). Catalysed by [acyl-carrier-protein] S-malonyltransferase: fabD (CLAN_1210).
(3) From the substrate of step 1: Acetyl-CoA => Acetyl-[acyl-carrier protein]. Reaction R01624. No gene is listed for this step.
(4) Acetyl-[acyl-carrier protein] + Malonyl-[acyl-carrier protein] => Acetoacetyl-[acp]. Reaction R04355 (CLAN_1490, CLAN_1487, fabF), as in step 1 of module M00083.
  Alternative to steps 3-4: Acetyl-CoA + Malonyl-[acyl-carrier protein] => Acetoacetyl-[acp]. Acetyl-CoA + Malonyl-[acyl-carrier protein] <=> Acetoacetyl-[acp] + CoA + CO2 (R10707, EC 2.3.1.180). Catalysed by 3-oxoacyl-[acyl-carrier-protein] synthase III: fabH (CLAN_1362), CLAN_0431.

[Further reactions]
  Hexadecanoic acid => Palmitoyl-CoA. ATP + Hexadecanoic acid + CoA <=> AMP + Palmitoyl-CoA + Diphosphate (R01280, EC 6.2.1.3). Catalysed by long-chain-fatty-acid---CoA ligase: CLAN_0304.
  Acyl-[acyl-carrier protein] + Malonyl-[acyl-carrier protein] => 3-Oxoacyl-[acyl-carrier protein]. Acyl-[acyl-carrier protein] + Malonyl-[acyl-carrier protein] <=> 3-Oxoacyl-[acyl-carrier protein] + CO2 + Acyl-carrier protein (R02768, EC 2.3.1.179, 2.3.1.41). Catalysed by 3-oxoacyl-[acyl-carrier-protein] synthase I: CLAN_1490; 3-oxoacyl-[acyl-carrier-protein] synthase II: CLAN_1487, fabF.
  3-Oxoacyl-[acyl-carrier protein] <=> (3R)-3-Hydroxyacyl-[acyl-carrier protein]. (3R)-3-Hydroxyacyl-[acyl-carrier protein] + NADP+ <=> 3-Oxoacyl-[acyl-carrier protein] + NADPH + H+ (R02767, EC 1.1.1.100). Catalysed by 3-oxoacyl-[acyl-carrier protein] reductase: CLAN_1488, CLAN_0305, fabG.
  (3R)-3-Hydroxyacyl-[acyl-carrier protein] <=> trans-2,3-Dehydroacyl-[acyl-carrier protein]. (3R)-3-Hydroxyacyl-[acyl-carrier protein] <=> trans-2,3-Dehydroacyl-[acyl-carrier protein] + H2O (R10208, EC 4.2.1.59). Catalysed by 3-hydroxyacyl-[acyl-carrier-protein] dehydratase: fabZ.
  trans-2,3-Dehydroacyl-[acyl-carrier protein] <=> Acyl-[acyl-carrier protein]. Acyl-[acyl-carrier protein] + NAD+ <=> trans-2,3-Dehydroacyl-[acyl-carrier protein] + NADH + H+ (R01403, EC 1.3.1.9). Catalysed by enoyl-[acyl-carrier protein] reductase I: fabI.
  trans-2,3-Dehydroacyl-[acyl-carrier protein] <=> Acyl-[acyl-carrier protein]. Acyl-[acyl-carrier protein] + NADP+ <=> trans-2,3-Dehydroacyl-[acyl-carrier protein] + NADPH + H+ (R01404, EC 1.3.1.10). Catalysed by enoyl-[acyl-carrier protein] reductase I: fabI.
  Hexadecanoyl-[acp] + Malonyl-[acyl-carrier protein] => 3-Oxostearoyl-[acp]. Hexadecanoyl-[acp] + Malonyl-[acyl-carrier protein] <=> 3-Oxostearoyl-[acp] + Acyl-carrier protein + CO2 (R07762, EC 2.3.1.179, 2.3.1.41). Catalysed by 3-oxoacyl-[acyl-carrier-protein] synthase I: CLAN_1490; 3-oxoacyl-[acyl-carrier-protein] synthase II: CLAN_1487, fabF.
  3-Oxostearoyl-[acp] <=> (3R)-3-Hydroxyoctadecanoyl-[acyl-carrier protein]. 3-Oxostearoyl-[acp] + NADPH + H+ <=> (3R)-3-Hydroxyoctadecanoyl-[acyl-carrier protein] + NADP+ (R07763, EC 1.1.1.100). Catalysed by 3-oxoacyl-[acyl-carrier protein] reductase: CLAN_1488, CLAN_0305, fabG.
  (3R)-3-Hydroxyoctadecanoyl-[acyl-carrier protein] <=> (2E)-Octadecenoyl-[acp]. (3R)-3-Hydroxyoctadecanoyl-[acyl-carrier protein] <=> (2E)-Octadecenoyl-[acp] + H2O (R07764, EC 2.3.1.-, 4.2.1.-). Catalysed by 3-hydroxyacyl-[acyl-carrier-protein] dehydratase: fabZ.
  (2E)-Octadecenoyl-[acp] <=> Octadecanoyl-[acyl-carrier protein]. (2E)-Octadecenoyl-[acp] + NADH + H+ <=> Octadecanoyl-[acyl-carrier protein] + NAD+ (R07765, EC 1.3.1.9). Catalysed by enoyl-[acyl-carrier protein] reductase I: fabI.
  Long-chain fatty acid => Long-chain acyl-CoA. ATP + Long-chain fatty acid + CoA <=> AMP + Diphosphate + Long-chain acyl-CoA (R00390, EC 6.2.1.3). Catalysed by long-chain-fatty-acid---CoA ligase: CLAN_0304.

[Other genes on the map]
  CLAN_1482: acyl carrier protein [K02078]
  CLAN_1483: acyl carrier protein [K02078]
  acpP2 (CLAN_1169): acyl carrier protein [K02078]

[Modules complete in this genome]
  beta-Oxidation, acyl-CoA synthesis (M00086)
  Fatty acid biosynthesis, initiation (M00082)
  Fatty acid biosynthesis, elongation (M00083)
